Organism: Kibdelosporangium aridum. Proteins placed by automatic annotation (unreviewed entries).

Member: apolipoprotein N-acyltransferase (EC 2.3.1.269). Genes: lnt (SAMN05661093_01514, A0A1W2BAP0)
  N-terminal S-1,2-diacyl-sn-glyceryl-L-cysteinyl-[lipoprotein] + a glycerophospholipid = N-acyl-S-1,2-diacyl-sn-glyceryl-L-cysteinyl-[lipoprotein] + a 2-acyl-sn-glycero-3-phospholipid + H(+) [RHEA:48228]

Pathway: lipoprotein biosynthesis (N-acyl transfer) (protein modification) in Kibdelosporangium aridum.
